Organism: Phyllostachys edulis
Source: MapMan bin assignment (PLAZA 5.0)

Jasmonoyl-amino synthetase (5):
PH02Gene20873, PH02Gene21815, PH02Gene41485, PH02Gene20938, PH02Gene06343

Jasmonoyl-amino carboxylase (6):
PH02Gene05381, PH02Gene15497, PH02Gene18648, PH02Gene42493, PH02Gene48252, PH02Gene50606

Jasmonoyl-amino hydroxylase (2):
PH02Gene26865, PH02Gene31072

MapMan bin: Phytohormone action > jasmonic acid > conjugation and degradation
Identifier: 11.7.3
Parent bin: Phytohormone action > jasmonic acid
Child terms with annotated genes: Phytohormone action > jasmonic acid > conjugation and degradation > jasmonoyl-amino acid synthetase (JAR1) (5); Phytohormone action > jasmonic acid > conjugation and degradation > jasmonoyl-amino acid carboxylase (6); Phytohormone action > jasmonic acid > conjugation and degradation > jasmonoyl-amino acid hydroxylase (2)
